2-deoxy-D-ribose 1-phosphate degradation in Bifidobacterium simiarum

Class: Carbohydrate degradation. Proteins placed by automatic annotation (unreviewed entries).

Sub-pathway: D-glyceraldehyde 3-phosphate and acetaldehyde from 2-deoxy-alpha-D-ribose 1-phosphate
Step 2 of 2: deoxyribose-phosphate aldolase (EC 4.1.2.4). Genes: deoC (CSQ87_09030, A0A2M9HCX2)
  2-deoxy-D-ribose 5-phosphate = D-glyceraldehyde 3-phosphate + acetaldehyde [RHEA:12821]
